L-phenylalanine degradation in Sphingobium indicum BiD32

Class: Amino-acid degradation. Proteins placed by automatic annotation (unreviewed entries).

Sub-pathway: acetoacetate and fumarate from L-phenylalanine
Step 1 of 6: phenylalanine 4-monooxygenase (EC 1.14.16.1). Genes: EBBID32_18020 (N1MPS5)
  (6R)-L-erythro-5,6,7,8-tetrahydrobiopterin + L-phenylalanine + O2 = (4aS,6R)-4a-hydroxy-L-erythro-5,6,7,8-tetrahydrobiopterin + L-tyrosine [RHEA:20273]

Not placed at a step:
Other members. Genes: EBBID32_18050 (N1MKI3)
